Organism: Trinickia soli. Proteins placed by automatic annotation (unreviewed entries).

Member: cytochrome-c oxidase (EC 7.1.1.9). Genes: ctaD (C0Z19_24925, A0A2N7VJ22), ctaD (C0Z19_10860, A0A2N7W7Q5)
  4 Fe(II)-[cytochrome c] + O2 + 8 H(+)(in) = 4 Fe(III)-[cytochrome c] + 2 H2O + 4 H(+)(out) [RHEA:11436]

Pathway: oxidative phosphorylation (energy metabolism) in Trinickia soli.
